MapMan bin: Photosynthesis > photophosphorylation > cytochrome b6/f complex > component PetM/VII
Species: Fragaria vesca
Database: MapMan bin assignment (PLAZA 5.0)
Identifier: 1.1.2.7
Parent bin: Photosynthesis > photophosphorylation > cytochrome b6/f complex

Genes assigned to this bin (3):
- FvH4_2g07330
- FvH4_1g27200
- FvH4_7g04430
